Cell wall organisation > hemicellulose > xylan > modification and degradation > glucuronoxylan 4-O-methyltransferase
Brachypodium distachyon, MapMan bin assignment (PLAZA 5.0)

Identifier: 21.2.2.2.3
Parent bin: Cell wall organisation > hemicellulose > xylan > modification and degradation

Genes assigned to this bin (1):
- LOC100829332 (glucuronoxylan 4-O-methyltransferase 1)
